LPS lipid A biosynthesis in Aquipseudomonas ullengensis

Class: Bacterial outer membrane biogenesis. Proteins placed by automatic annotation (unreviewed entries).

Member: glucosamine-1-phosphate N-acetyltransferase (EC 2.3.1.157); UDP-N-acetylglucosamine diphosphorylase (EC 2.7.7.23). Genes: glmU (H3H51_04490, A0A7W4QD77)
  alpha-D-glucosamine 1-phosphate + acetyl-CoA = N-acetyl-alpha-D-glucosamine 1-phosphate + CoA + H(+) [RHEA:13725]
  N-acetyl-alpha-D-glucosamine 1-phosphate + UTP + H(+) = UDP-N-acetyl-alpha-D-glucosamine + diphosphate [RHEA:13509]
Member: UDP-3-O-(3-hydroxymyristoyl)glucosamine N-acyltransferase (EC 2.3.1.191). Genes: lpxD (H3H51_06250, A0A7W4LK64)
  a UDP-3-O-[(3R)-3-hydroxyacyl]-alpha-D-glucosamine + a (3R)-hydroxyacyl-[ACP] = a UDP-2-N,3-O-bis[(3R)-3-hydroxyacyl]-alpha-D-glucosamine + holo-[ACP] + H(+) [RHEA:53836]
Member: lipid-A-disaccharide synthase (EC 2.4.1.182). Genes: lpxB (H3H51_06265, A0A7W4LK30)
  a lipid X + a UDP-2-N,3-O-bis[(3R)-3-hydroxyacyl]-alpha-D-glucosamine = a lipid A disaccharide + UDP + H(+) [RHEA:67828]
